Organism: Musa acuminata
Source: MapMan bin assignment (PLAZA 5.0)

Genes assigned to this bin (8):
Ma03_g02750, Ma04_g21490, Ma04_g36490, Ma05_g11900, Ma05_g23150, Ma11_g09780, Ma11_g09820, Ma11_g19540

MapMan bin: Photosynthesis > photophosphorylation > photosystem II > assembly > thioredoxin (TRX-M)
Identifier: 1.1.1.3.22
Parent bin: Photosynthesis > photophosphorylation > photosystem II > assembly
